Organism: Vannielia litorea. Proteins placed by automatic annotation (unreviewed entries).

Other members. Genes: SAMN05444002_3829 (A0A1N6IFT7)

Pathway: Calvin cycle (carbohydrate biosynthesis) in Vannielia litorea.
